Pathway: Carbapenem biosynthesis - Shewanella rhizosphaerae
KEGG pathway srhs00332
Organism: Shewanella rhizosphaerae (Prokaryotes > Bacteria > other Gammaproteobacteria > Shewanella)
Projected from a reference pathway through KEGG orthologs, so not all of it need apply to this organism.
Class: Metabolism > Biosynthesis of other secondary metabolites

## Reactions
  L-Glutamate => L-Glutamyl 5-phosphate. ATP + L-Glutamate <=> ADP + L-Glutamyl 5-phosphate (R00239, EC 2.7.2.11). Catalysed by glutamate 5-kinase: proB (K0I63_14735), proB (K0I63_15655).
  L-Glutamyl 5-phosphate => L-Glutamate 5-semialdehyde. L-Glutamate 5-semialdehyde + Orthophosphate + NADP+ <=> L-Glutamyl 5-phosphate + NADPH + H+ (R03313, EC 1.2.1.41). Catalysed by glutamate-5-semialdehyde dehydrogenase: K0I63_14730, K0I63_15660.
